Solute transport > carrier-mediated transport > APC superfamily > AAAP family
Marchantia polymorpha, MapMan bin assignment (PLAZA 5.0)

Identifier: 24.2.3.4
Parent bin: Solute transport > carrier-mediated transport > APC superfamily
Child terms with annotated genes: Solute transport > carrier-mediated transport > APC superfamily > AAAP family > amino acid transporter (AAP) (5); Solute transport > carrier-mediated transport > APC superfamily > AAAP family > amino acid transporter (LHT) (3); Solute transport > carrier-mediated transport > APC superfamily > AAAP family > amino acid transporter (ANT) (2); Solute transport > carrier-mediated transport > APC superfamily > AAAP family > auxin transporter (AUX/LAX) (1); Solute transport > carrier-mediated transport > APC superfamily > AAAP family > gamma-aminobutyric acid transporter (GAT) (2); Solute transport > carrier-mediated transport > APC superfamily > AAAP family > solute transporter (AAAP) (5)

Solute transport > carrier-mediated transport > APC superfamily > AAAP family > amino acid transporter (AAP) (5):
Mapoly0047s0067 Mapoly0004s0095 Mapoly0170s0014 Mapoly0130s0012 Mapoly0134s0048

Solute transport > carrier-mediated transport > APC superfamily > AAAP family > amino acid transporter (LHT) (3):
Mapoly0052s0005, Mapoly0040s0055, Mapoly0107s0041

Solute transport > carrier-mediated transport > APC superfamily > AAAP family > amino acid transporter (ANT) (2):
- Mapoly0013s0164
- Mapoly0038s0108

Solute transport > carrier-mediated transport > APC superfamily > AAAP family > auxin transporter (AUX/LAX) (1):
Mapoly0107s0048

Solute transport > carrier-mediated transport > APC superfamily > AAAP family > gamma-aminobutyric acid transporter (GAT) (2):
Mapoly0032s0116 Mapoly0032s0115

Solute transport > carrier-mediated transport > APC superfamily > AAAP family > solute transporter (AAAP) (5):
Mapoly0004s0259, Mapoly0005s0078, Mapoly0026s0021, Mapoly0039s0036, Mapoly0118s0030
